Organism: Chenopodium quinoa
Source: MapMan bin assignment (MapMan store resource 546)

Genes assigned to this bin (2):
- aur62002298-ra
- aur62015392-ra

MapMan bin: RNA biosynthesis > RNA polymerase II-dependent transcription > transcription co-activation > MEDIATOR complex > other components > component MED25
Identifier: 15.3.4.4.5.1
Parent bin: RNA biosynthesis > RNA polymerase II-dependent transcription > transcription co-activation > MEDIATOR complex > other components
